A KEGG organism pathway
Organism: Fervidobacterium gondwanense (Prokaryotes > Bacteria > Thermotogota > Fervidobacterium)
The steps and any description are KEGG's general ones. This genome's genes are matched to them by orthology.
Only part of this genome's gene assignments is listed here.

Reactions:
  D-Glucose 1-phosphate => dTDP-glucose. dTTP + D-Glucose 1-phosphate <=> Diphosphate + dTDP-glucose (R02328, EC 2.7.7.24). Catalysed by glucose-1-phosphate thymidylyltransferase: QO060_06235.
  D-Glucose => D-Glucose 6-phosphate. ATP + D-Glucose <=> ADP + D-Glucose 6-phosphate (R00299, EC 2.7.1.2). Catalysed by glucokinase: QO060_08505.

The pathway described above: Streptomycin biosynthesis - Fervidobacterium gondwanense
KEGG pathway fgw00521
Class: Metabolism > Biosynthesis of other secondary metabolites

Streptomycin is an aminocyclitol-aminoglycoside antibiotic produced by Streptomyces griseus. Streptomycin consists of aminocyclitol (streptidine), 6-deoxyhexose (streptose), and N-methyl-L-glucosamine moieties, which are formed by independent biosynthetic pathways. All of the moieties are derived from D-glucose. The streptidine moiety is synthesized via myo-inositol, which is then oxidized at C-1 and transaminated to give scyllo-inosamine. After phosphorylation, the compound is transamidinated by arginine. The same procedure is repeated at the C-3 position. The streptose moiety is made from D-glucose via a dTDP-glucose pathway. The exact biosynthetic route for the N-methyl-L-glucosamine moiety is unknown, though the biosynthetic gene cluster have been proposed.
